Urea degradation in Chitinophaga dinghuensis

Class: Nitrogen metabolism. Proteins placed by automatic annotation (unreviewed entries).

Sub-pathway: CO(2) and NH(3) from urea (urease route)
Step 1 of 1: urease (EC 3.5.1.5). Genes: ureC (CLV59_105396, A0A327VWB2), ureA (CLV59_105398, A0A327VWH0), ureB (CLV59_105397, A0A327W5M6)
  urea + 2 H2O + H(+) = hydrogencarbonate + 2 NH4(+) [RHEA:20557]
